Organism: Mus musculus (translated from human by orthology)
Evidence: text mining, prediction, high-throughput screens or automatic expansion of pathway diagrams; not curated as such by hand

Text-mined or predicted regulation:
1. Transcription factors without a cited paper, each regulates transcription of [this gene product]: Ctcf, E2f4, Ets1, Foxa1, Hnf4a, Tfap2c [PAZAR, DoRothEA confidence D]; Egr1 [RegNetwork, TRED, DoRothEA confidence D]; Mbd1, Nfyb, Rfx1, Setdb1, Zfp110, Zfp369, Znf207 [ReMap, DoRothEA confidence D]; Prdm14 [HOCOMOCO, PAZAR, DoRothEA confidence C]

Target: Zfp90
Identifier: Q61967
Protein name: Zinc finger protein 90